phaeogem Laminaria digitata MALE, a genome-scale metabolic model of Laminaria digitata: subsystems with one or two reactions (part 18 of 24)

- H2O + aminomethylpyrimidine -> 4-amino-2-methyl-5-pyrimidinemethanol + ammonium in the cytosol. 4-amino-5-aminomethyl-2-methylpyrimidine aminohydrolase, encoded by (L_digitata_M_contig9743_1_2) or (L_digitata_M_contig151299_1_1 and L_digitata_M_contig111344_2_1 and L_digitata_M_contig99603_1_1 and L_digitata_M_contig127523_1_1 and L_digitata_M_contig88516_1_1 and L_digitata_M_contig123301_1_1 and L_digitata_M_contig149971_1_1 and L_digitata_M_contig74920_2_1) or (L_digitata_M_contig96657_1_1) or (L_digitata_M_contig74920_2_1) or (L_digitata_M_contig88516_1_1 and L_digitata_M_contig149971_1_1) or (L_digitata_M_contig127523_1_1 and L_digitata_M_contig151299_1_1 and L_digitata_M_contig123301_1_1 and L_digitata_M_contig111344_2_1) or (L_digitata_M_contig66370_1_1).
Subsystem: base-degraded thiamine salvage

- cholest-5-en-3-one -> cholest-4-en-3-one in the cytosol. cholest-5-en-3-one isomerase, encoded by L_digitata_M_contig99330_1_1.
- (25R)-3-oxocholest-4-en-26-oate + ATP + CoA -> AMP + diphosphate + (25R)-3-oxocholest-4-en-26-oyl-CoA in the cytosol. RXN-17650, encoded by L_digitata_M_contig127251_1_1.
Subsystem: cholesterol degradation to androstenedione III (anaerobic)

- ATP + H+ + selenate -> adenosine 5'-phosphoselenate + diphosphate in the cytosol. ATP:sulfate adenylyltransferase, encoded by (L_digitata_M_contig8698_2_1 and L_digitata_M_contig57094_1_1 and L_digitata_M_contig8698_3_1) or (L_digitata_M_contig9246_1_1) or (L_digitata_M_contig57094_1_1 and L_digitata_M_contig8698_3_1) or (L_digitata_M_contig93854_2_1) or (L_digitata_M_contig12117_2_1).
Subsystem: selenate reduction

- 3-[(3aS,4S,7aS)-7a-methyl-1,5-dioxo-octahydro-1H-inden-4-yl]propanoate + ATP + CoA -> 3-[(3aS,4S,7aS)-7a-methyl-1,5-dioxo-octahydro-1H-inden-4-yl]propanoyl-CoA + AMP + diphosphate in the cytosol. 3-[(3aS,4S,7aS)-7a-methyl-1,5-dioxo-octahydro-1H-inden-4-yl]propanoyl-CoA ligase, encoded by (L_digitata_M_contig121845_1_1) or (L_digitata_M_contig136421_2_1).
Subsystem: androstenedione degradation II (anaerobic)

- 3-oxo-24-ethyl-cholest-5-ene -> 3-oxo-24-ethyl-cholest-4-ene in the cytosol. 3-oxo-24-ethyl-cholest-5-ene isomerase, encoded by L_digitata_M_contig99330_1_1.
Subsystem: sitosterol degradation to androstenedione

- a [lipoyl-carrier protein]-N6-[(R)-lipoyl]-L-lysine + H2O -> a [lipoyl-carrier protein]-L-lysine + (R)-lipoate in the cytosol. lipoamidase, encoded by (L_digitata_M_contig5835_1_1 and L_digitata_M_contig10306_3_1) or (L_digitata_M_contig5835_1_1) or (L_digitata_M_contig10306_3_1) or (L_digitata_M_contig90540_2_1 and L_digitata_M_contig147858_1_1).
Subsystem: lipoate salvage II

- an octanoyl-[acp] + [glycine cleavage system lipoyl-carrier protein]-L-lysine -> a [glycine-cleavage complex H protein] N6-octanoyl-L-lysine + a soluble [acyl-carrier protein] + H+ in the cytosol. octanoyl:GcvH transferase, encoded by (L_digitata_M_contig141131_1_1 and L_digitata_M_contig86838_2_1) or (L_digitata_M_contig5179_1_1) or (L_digitata_M_contig133208_1_1) or (L_digitata_M_contig10088_1_1) or (L_digitata_M_contig56803_1_1 and L_digitata_M_contig23780_4_1 and L_digitata_M_contig27553_1_1).
- 2 S-adenosyl-L-methionine + a [lipoyl-carrier protein] N6-octanoyl-L-lysine + an [Fe-S] cluster scaffold protein carrying a [4Fe-4S]+2 cluster + 6 H+ + 2 a reduced ferredoxin [iron-sulfur] cluster -> 4 Fe2+ + 2 an oxidized ferredoxin [iron-sulfur] cluster + a [lipoyl-carrier protein]-N6-[(R)-dihydrolipoyl]-L-lysine + 2 5'-deoxyadenosine + 2 L-methionine + an [Fe-S] cluster scaffold protein + 2 S2- in the cytosol. LS, encoded by (L_digitata_M_contig24625_1_1) or (L_digitata_M_contig141131_1_1 and L_digitata_M_contig86838_2_1) or (L_digitata_M_contig84783_1_1) or (L_digitata_M_contig2411_8_1) or (L_digitata_M_contig434_8_1 and L_digitata_M_contig6111_1_1) or (L_digitata_M_contig18503_1_1) or (L_digitata_M_contig41285_1_1) or (L_digitata_M_contig16531_1_1) or (L_digitata_M_contig2411_8_1 and L_digitata_M_contig4270_1_5 and L_digitata_M_contig21687_1_1) or (L_digitata_M_contig134469_1_1 and L_digitata_M_contig91477_1_1) or (L_digitata_M_contig35118_1_1) or (L_digitata_M_contig10088_1_1) or (L_digitata_M_contig21687_1_1) or (L_digitata_M_contig6111_1_1) or (L_digitata_M_contig86838_2_1 and L_digitata_M_contig141131_1_1 and L_digitata_M_contig134469_1_1 and L_digitata_M_contig80630_1_1 and L_digitata_M_contig91477_1_1) or (L_digitata_M_contig35118_1_1 and L_digitata_M_contig16531_1_1 and L_digitata_M_contig24625_1_1) or (L_digitata_M_contig65181_2_1).
Subsystem: lipoate biosynthesis and incorporation III (Bacillus)

- NADP+ + 4-oxo-4-(pyridin-3-yl)butanal + H2O -> 4-oxo-4-(3-pyridyl)-butanoate + NADPH + 2 H+ in the cytosol. 3-succinoylsemialdehyde-pyridine dehydrogenase, encoded by L_digitata_M_contig98217_1_1.
- (S)-nicotine + NADPH + dioxygen -> H2O + trans-(S)-nicotine N1'-oxide + NADP+ in the cytosol. RXN66-81, encoded by (L_digitata_M_contig5506_1_1) or (L_digitata_M_contig10281_1_2) or (L_digitata_M_contig34148_1_1) or (L_digitata_M_contig20291_1_1) or (L_digitata_M_contig5506_1_1 and L_digitata_M_contig5506_6_1) or (L_digitata_M_contig11831_1_1) or (L_digitata_M_contig5506_6_1) or (L_digitata_M_contig33849_1_1 and L_digitata_M_contig87004_1_1).
Subsystem: nicotine degradation IV

- ATP + stearate + a soluble [acyl-carrier protein] -> a stearoyl-[acp] + AMP + diphosphate in the cytosol. acyl-[acyl-carrier-protein] synthetase  (n-C18:0), encoded by (L_digitata_M_contig144997_1_1) or (L_digitata_M_contig56730_1_1) or (L_digitata_M_contig51718_1_1 and L_digitata_M_contig62840_1_1 and L_digitata_M_contig56731_1_2) or (L_digitata_M_contig81108_1_1) or (L_digitata_M_contig56731_1_2) or (L_digitata_M_contig81108_1_1 and L_digitata_M_contig56731_1_2 and L_digitata_M_contig62840_1_1 and L_digitata_M_contig51718_1_1 and L_digitata_M_contig46893_1_1 and L_digitata_M_contig56730_1_1 and L_digitata_M_contig150137_1_1) or (L_digitata_M_contig46893_1_1 and L_digitata_M_contig56730_1_1 and L_digitata_M_contig150137_1_1 and L_digitata_M_contig81108_1_1) or (L_digitata_M_contig51718_1_1 and L_digitata_M_contig62840_1_1).
Subsystem: heptadecane biosynthesis

- UDP-N-acetyl-α-D-galactosamine + N,N'-diacetyl-α-D-bacillosaminyl-diphospho-tri-trans,hepta-cis-undecaprenol -> N-acetyl-D-galactosaminyl-α-(1→3)-N,N'-diacetyl-α-D-bacillosaminyl-diphospho-tri-trans,hepta-cis-undecaprenol + UDP + H+ in the cytosol. N-acetylgalactosaminyl-alpha1,3-N,N'-diacetylbacillosaminyl-alpha1-diphospho-undecaprenol synthase, encoded by (L_digitata_M_contig126250_1_1) or (L_digitata_M_contig132544_2_1) or (L_digitata_M_contig113695_1_1).
Subsystem: protein N-glycosylation (bacterial)

- α-linolenoyl-CoA + dioxygen + 2 a ferrocytochrome b5 + 2 H+ -> stearidonoyl-CoA + 2 H2O + 2 a ferricytochrome b5 in the cytosol. α-linolenoyl-CoA Δ6-desaturase, encoded by (L_digitata_M_contig50107_3_1) or (L_digitata_M_contig82459_1_1).
Subsystem: icosapentaenoate biosynthesis II (6-desaturase, mammals)

- β-carotene <-> 9-cis-β-carotene in the cytosol. beta-carotene 9-cis-all-trans isomerase, encoded by (L_digitata_M_contig15620_1_2) or (L_digitata_M_contig12121_6_1) or (L_digitata_M_contig4112_2_1).
Subsystem: 5-deoxystrigol biosynthesis

- quercetin 4'-O-β-D-glucoside + H2O -> quercetin + D-glucopyranose in the cytosol. RXN-13785, encoded by (L_digitata_M_contig7401_2_1 and L_digitata_M_contig7401_4_1 and L_digitata_M_contig63114_1_1) or (L_digitata_M_contig9759_1_1 and L_digitata_M_contig90008_1_1 and L_digitata_M_contig80293_1_1) or (L_digitata_M_contig17869_1_1) or (L_digitata_M_contig7401_2_1 and L_digitata_M_contig7401_4_1) or (L_digitata_M_contig13291_1_1) or (L_digitata_M_contig63114_1_1) or (L_digitata_M_contig19323_1_2) or (L_digitata_M_contig7401_4_1) or (L_digitata_M_contig113333_1_1 and L_digitata_M_contig141364_1_1) or (L_digitata_M_contig7401_2_1) or (L_digitata_M_contig9759_1_1).
Subsystem: quercetin glucoside degradation (Allium)

- rutin + H2O -> quercetin-3-O-β-D-glucoside + β-L-rhamnopyranose in the cytosol. rutin rhamnosidase, encoded by L_digitata_M_contig141127_1_1.
Subsystem: rutin degradation (plants)

- a phosphatidylethanolamine + L-serine <-> a phosphatidylserine + ethanolamine in the cytosol. L-1-phosphatidylethanolamine:L-serine phosphatidyltransferase, encoded by (L_digitata_M_contig19133_2_1) or (L_digitata_M_contig35107_1_1) or (L_digitata_M_contig35107_1_1 and L_digitata_M_contig17770_1_1) or (L_digitata_M_contig23161_2_1) or (L_digitata_M_contig17770_1_1).
Subsystem: phosphatidylethanolamine biosynthesis III

- a phosphatidylethanolamine + L-serine <-> a phosphatidylserine + ethanolamine in the cytosol. L-1-phosphatidylethanolamine:L-serine phosphatidyltransferase, encoded by (L_digitata_M_contig19133_2_1) or (L_digitata_M_contig35107_1_1) or (L_digitata_M_contig35107_1_1 and L_digitata_M_contig17770_1_1) or (L_digitata_M_contig23161_2_1) or (L_digitata_M_contig17770_1_1).
Subsystem: phosphatidylserine biosynthesis II

- a [glycerolipid]-α-linolenate + 2 a ferrocytochrome b5 + dioxygen + 2 H+ -> a [glycerolipid]-coniferonate + 2 a ferricytochrome b5 + 2 H2O in the cytosol. RXN-13857, encoded by (L_digitata_M_contig50107_3_1 and L_digitata_M_contig41954_1_1) or (L_digitata_M_contig19778_3_1) or (L_digitata_M_contig50107_3_1 and L_digitata_M_contig41954_1_1 and L_digitata_M_contig108564_1_1).
- a [glycerolipid]-linoleate + 2 a ferrocytochrome b5 + dioxygen + 2 H+ -> a [glycerolipid]-pinolenate + 2 a ferricytochrome b5 + 2 H2O in the cytosol. RXN-13858, encoded by (L_digitata_M_contig50107_3_1 and L_digitata_M_contig41954_1_1) or (L_digitata_M_contig19778_3_1) or (L_digitata_M_contig50107_3_1 and L_digitata_M_contig41954_1_1 and L_digitata_M_contig108564_1_1).
Subsystem: pinolenate and coniferonate biosynthesis

- 22-dihydrochondrillasterol + dioxygen + 2 a ferrocytochrome b5 + 2 H+ -> porifersta-5,7-dienol + 2 H2O + 2 a ferricytochrome b5 in the cytosol. RXN-13892, encoded by (L_digitata_M_contig8225_3_1) or (L_digitata_M_contig9768_1_1) or (L_digitata_M_contig137509_1_1) or (L_digitata_M_contig9768_1_1 and L_digitata_M_contig137509_1_1 and L_digitata_M_contig44298_1_1) or (L_digitata_M_contig9768_1_1 and L_digitata_M_contig44298_1_1).
Subsystem: 7-dehydroporiferasterol biosynthesis

- L-phenylalanine + an N10-formyltetrahydrofolate + dioxygen -> 4a-hydroxy-N10-formyltetrahydrofolate + L-tyrosine in the cytosol. RXN-13907, encoded by L_digitata_M_contig123809_1_1.
- 4a-hydroxy-N10-formyltetrahydrofolate -> an N10-formyl-7,8-dihydrofolate + H2O in the cytosol. RXN-13908, encoded by (L_digitata_M_contig4094_1_1) or (L_digitata_M_contig123809_1_1).
Subsystem: L-phenylalanine degradation V

- UMP + H2O -> uridine + phosphate in the cytosol. 5'-nucleotidase, encoded by (L_digitata_M_contig33262_1_1 and L_digitata_M_contig91175_1_1 and L_digitata_M_contig18553_1_1) or (L_digitata_M_contig120510_1_1 and L_digitata_M_contig50937_1_1) or (L_digitata_M_contig31910_1_1) or (L_digitata_M_contig67946_1_1) or (L_digitata_M_contig10678_1_1) or (L_digitata_M_contig3666_4_1 and L_digitata_M_contig1198_4_2) or (L_digitata_M_contig6219_6_1) or (L_digitata_M_contig127159_1_1 and L_digitata_M_contig11025_1_1) or (L_digitata_M_contig18553_1_1 and L_digitata_M_contig91175_1_1) or (L_digitata_M_contig12838_2_1) or (L_digitata_M_contig18756_1_1) or (L_digitata_M_contig91175_1_1) or (L_digitata_M_contig18553_1_1) or (L_digitata_M_contig24318_1_1) or (L_digitata_M_contig33262_1_1) or (L_digitata_M_contig57921_1_1 and L_digitata_M_contig31910_1_1) or (L_digitata_M_contig128580_2_1) or (L_digitata_M_contig1198_4_2) or (L_digitata_M_contig11025_1_1) or (L_digitata_M_contig139656_1_1) or (L_digitata_M_contig17961_1_1 and L_digitata_M_contig3909_1_1) or (L_digitata_M_contig45744_2_1) or (L_digitata_M_contig125980_1_1) or (L_digitata_M_contig109015_1_1) or (L_digitata_M_contig131105_1_1) or (L_digitata_M_contig82423_1_1).
Subsystem: tunicamycin biosynthesis

- (indol-3-yl)acetonitrile + 2 H2O -> (indol-3-yl)acetate + ammonium in the cytosol. 3-Indoleacetonitrile aminohydrolase, encoded by (L_digitata_M_contig112073_1_1) or (L_digitata_M_contig2119_3_1).
Subsystem: indole-3-acetate biosynthesis V (bacteria and fungi)

- (indol-3-yl)acetonitrile + 2 H2O -> (indol-3-yl)acetate + ammonium in the cytosol. 3-Indoleacetonitrile aminohydrolase, encoded by (L_digitata_M_contig112073_1_1) or (L_digitata_M_contig2119_3_1).
Subsystem: indole glucosinolate activation (herbivore attack)

- CMP + H2O -> cytosine + D-ribofuranose 5-phosphate in the cytosol. Cytidine-5'-monophosphate phosphoribo(deoxyribo)hydrolase, encoded by (L_digitata_M_contig146820_1_1) or (L_digitata_M_contig73311_1_1) or (L_digitata_M_contig97065_2_1) or (L_digitata_M_contig149237_2_1) or (L_digitata_M_contig148913_1_1) or (L_digitata_M_contig58181_1_1).
Subsystem: blasticidin S biosynthesis

- CMP + H2O -> cytosine + D-ribofuranose 5-phosphate in the cytosol. Cytidine-5'-monophosphate phosphoribo(deoxyribo)hydrolase, encoded by (L_digitata_M_contig146820_1_1) or (L_digitata_M_contig73311_1_1) or (L_digitata_M_contig97065_2_1) or (L_digitata_M_contig149237_2_1) or (L_digitata_M_contig148913_1_1) or (L_digitata_M_contig58181_1_1).
Subsystem: arginomycin biosynthesis

- H+ + H2O + (S)-1-pyrroline-5-carboxylate <-> L-glutamate-5-semialdehyde in the cytosol. L-glutamate 5-semialdehyde dehydratase (spontaneous), no gene assigned.
- L-glutamate-5-semialdehyde + H2O + NAD+ -> L-glutamate + NADH + 2 H+ in the cytosol. L-Glutamate 5-semialdehyde:NAD+ oxidoreductase, encoded by (L_digitata_M_contig20326_1_1 and L_digitata_M_contig94166_1_1) or (L_digitata_M_contig100644_2_1) or (L_digitata_M_contig32236_3_1 and L_digitata_M_contig93563_1_1) or (L_digitata_M_contig19247_1_1 and L_digitata_M_contig46887_1_1 and L_digitata_M_contig27983_1_1 and L_digitata_M_contig94166_1_1 and L_digitata_M_contig20326_1_1) or (L_digitata_M_contig15475_1_1) or (L_digitata_M_contig124733_1_1) or (L_digitata_M_contig20326_1_1 and L_digitata_M_contig46887_1_1 and L_digitata_M_contig94166_1_1) or (L_digitata_M_contig27983_1_1 and L_digitata_M_contig19247_1_1) or (L_digitata_M_contig19247_1_1).
Subsystem: ethylene biosynthesis II (microbes)

- pyridoxine 5'-phosphate + H2O -> pyridoxine + phosphate in the cytosol. pyridoxine-5'-phosphate phosphohydrolase, encoded by (L_digitata_M_contig3846_1_1) or (L_digitata_M_contig50752_1_1).
Subsystem: ginkgotoxin biosynthesis

- a 4a-hydroxytetrahydropteridine -> a 6,7-dihydropteridine + H2O in the cytosol. L-Phenylalanine,tetrahydrobiopterin:oxygen oxidoreductase, encoded by (L_digitata_M_contig4094_1_1) or (L_digitata_M_contig123809_1_1).
Subsystem: tetrahydropteridine recycling

- 5'-deoxyadenosine + phosphate -> 5-deoxy-α-D-ribose 1-phosphate + adenine in the cytosol. RXN-14304, encoded by (L_digitata_M_contig2481_7_1) or (L_digitata_M_contig73817_1_1 and L_digitata_M_contig65115_1_1) or (L_digitata_M_contig100568_1_1) or (L_digitata_M_contig118285_1_1) or (L_digitata_M_contig121872_2_1).
- 5-deoxy-α-D-ribose 1-phosphate <-> 5-deoxy-D-ribulose 1-phosphate in the cytosol. RXN-21315, encoded by (L_digitata_M_contig58205_1_1 and L_digitata_M_contig4839_1_1) or (L_digitata_M_contig36105_1_1) or (L_digitata_M_contig58205_1_1) or (L_digitata_M_contig4839_1_1) or (L_digitata_M_contig101498_2_1) or (L_digitata_M_contig36105_1_1 and L_digitata_M_contig101498_2_1 and L_digitata_M_contig143534_1_1) or (L_digitata_M_contig143534_1_1).
Subsystem: 5'-deoxyadenosine degradation I

- cyclo(L-leucyl-L-leucyl) + 6 a reduced ferredoxin [iron-sulfur] cluster + 3 dioxygen + 4 H+ -> pulcherriminic acid + 4 H2O + 6 an oxidized ferredoxin [iron-sulfur] cluster in the cytosol. RXN-14312, encoded by (L_digitata_M_contig143319_1_1) or (L_digitata_M_contig118592_1_1).
- pulcherriminic acid + 2 Fe3+ -> pulcherrimin in the cytosol. RXN-14311, no gene assigned.
Subsystem: pulcherrimin biosynthesis

- L-cysteine + a [cysteine desulfurase]-S-sulfanyl-[disordered-form scaffold protein] complex -> an S-sulfanyl-[cysteine desulfurase]-S-sulfanyl-[disordered-form scaffold protein] complex + L-alanine in the cytosol. RXN-14385, encoded by (L_digitata_M_contig139072_1_1 and L_digitata_M_contig84464_2_1 and L_digitata_M_contig22303_1_1 and L_digitata_M_contig116039_1_1 and L_digitata_M_contig146197_1_1 and L_digitata_M_contig12051_1_1) or (L_digitata_M_contig27684_1_1 and L_digitata_M_contig9586_1_1 and L_digitata_M_contig136745_1_1 and L_digitata_M_contig19724_1_1) or (L_digitata_M_contig33579_1_1 and L_digitata_M_contig22112_1_1) or (L_digitata_M_contig23643_2_1) or (L_digitata_M_contig84464_2_1) or (L_digitata_M_contig138234_1_1) or (L_digitata_M_contig138523_1_1) or (L_digitata_M_contig146197_1_1) or (L_digitata_M_contig39166_1_1 and L_digitata_M_contig74501_1_1 and L_digitata_M_contig101679_1_1) or (L_digitata_M_contig12051_1_1) or (L_digitata_M_contig138523_1_1 and L_digitata_M_contig149660_1_1) or (L_digitata_M_contig139072_1_1 and L_digitata_M_contig84464_2_1 and L_digitata_M_contig22303_1_1 and L_digitata_M_contig116039_1_1 and L_digitata_M_contig146197_1_1) or (L_digitata_M_contig110361_1_1) or (L_digitata_M_contig39166_1_1 and L_digitata_M_contig101679_1_1 and L_digitata_M_contig18402_1_1 and L_digitata_M_contig22112_3_1 and L_digitata_M_contig33579_2_1 and L_digitata_M_contig74501_1_1) or (L_digitata_M_contig2635_3_1) or (L_digitata_M_contig68872_2_1) or (L_digitata_M_contig113086_1_1 and L_digitata_M_contig76465_1_1 and L_digitata_M_contig107447_1_1 and L_digitata_M_contig110361_1_1 and L_digitata_M_contig71170_1_1 and L_digitata_M_contig68872_2_1).
- L-cysteine + an [L-cysteine desulfurase] -> L-alanine + an S-sulfanyl-[L-cysteine desulfurase] in the cytosol. IscS, encoded by (L_digitata_M_contig27684_1_1 and L_digitata_M_contig9586_1_1 and L_digitata_M_contig136745_1_1 and L_digitata_M_contig19724_1_1) or (L_digitata_M_contig33579_1_1 and L_digitata_M_contig22112_1_1) or (L_digitata_M_contig23643_2_1) or (L_digitata_M_contig84464_2_1) or (L_digitata_M_contig138234_1_1) or (L_digitata_M_contig138523_1_1) or (L_digitata_M_contig146197_1_1) or (L_digitata_M_contig139072_1_1 and L_digitata_M_contig84464_2_1 and L_digitata_M_contig22303_1_1 and L_digitata_M_contig116039_1_1 and L_digitata_M_contig146197_1_1 and L_digitata_M_contig12051_1_1) or (L_digitata_M_contig39166_1_1 and L_digitata_M_contig74501_1_1 and L_digitata_M_contig101679_1_1) or (L_digitata_M_contig12051_1_1) or (L_digitata_M_contig138523_1_1 and L_digitata_M_contig149660_1_1) or (L_digitata_M_contig139072_1_1 and L_digitata_M_contig84464_2_1 and L_digitata_M_contig22303_1_1 and L_digitata_M_contig116039_1_1 and L_digitata_M_contig146197_1_1) or (L_digitata_M_contig110361_1_1) or (L_digitata_M_contig68872_2_1) or (L_digitata_M_contig113086_1_1 and L_digitata_M_contig76465_1_1 and L_digitata_M_contig107447_1_1 and L_digitata_M_contig110361_1_1 and L_digitata_M_contig71170_1_1 and L_digitata_M_contig68872_2_1) or (L_digitata_M_contig39166_1_1 and L_digitata_M_contig101679_1_1 and L_digitata_M_contig18402_1_1 and L_digitata_M_contig22112_3_1 and L_digitata_M_contig33579_2_1 and L_digitata_M_contig74501_1_1) or (L_digitata_M_contig2635_3_1).
Subsystem: [2Fe-2S] iron-sulfur cluster biosynthesis

- 3 S-adenosyl-L-methionine + L-histidine -> hercynine + 3 S-adenosyl-L-homocysteine + 3 H+ in the cytosol. S-adenosyl-L-methionine:L-histidine Nalpha-methyltransferase, encoded by L_digitata_M_contig59021_1_1.
Subsystem: ergothioneine biosynthesis II (fungi)

- S-adenosyl-L-methionine + guanine37 in tRNAPhe -> an N1-methylguanine37 in tRNAPhe + S-adenosyl-L-homocysteine + H+ in the cytosol. RXN-14517, encoded by (L_digitata_M_contig4052_3_1) or (L_digitata_M_contig69487_1_1) or (L_digitata_M_contig88798_1_1) or (L_digitata_M_contig49554_1_1) or (L_digitata_M_contig49554_1_1 and L_digitata_M_contig4052_3_1 and L_digitata_M_contig77925_2_1 and L_digitata_M_contig69487_1_1 and L_digitata_M_contig49554_3_1).
Subsystem: methylwyosine biosynthesis

- S-adenosyl-L-methionine + guanine37 in tRNAPhe -> an N1-methylguanine37 in tRNAPhe + S-adenosyl-L-homocysteine + H+ in the cytosol. RXN-14517, encoded by (L_digitata_M_contig4052_3_1) or (L_digitata_M_contig69487_1_1) or (L_digitata_M_contig88798_1_1) or (L_digitata_M_contig49554_1_1) or (L_digitata_M_contig49554_1_1 and L_digitata_M_contig4052_3_1 and L_digitata_M_contig77925_2_1 and L_digitata_M_contig69487_1_1 and L_digitata_M_contig49554_3_1).
Subsystem: 7-(3-amino-3-carboxypropyl)-wyosine biosynthesis

- S-adenosyl-L-methionine + 7-[(3S)-(3-amino-3-carboxypropyl)]-wyosine37 in tRNAPhe -> 7-[(3S)-4-methoxy-(3-amino-3-carboxypropyl)]-wyosine37 in tRNAPhe + S-adenosyl-L-homocysteine in the cytosol. RXN-14528, encoded by (L_digitata_M_contig27755_2_1) or (L_digitata_M_contig55528_2_1).
- S-adenosyl-L-methionine + 7-[(3S)-4-methoxy-(3-amino-3-carboxypropyl)]-wyosine37 in tRNAPhe + CO2 -> wybutosine37 in tRNAPhe + S-adenosyl-L-homocysteine + 2 H+ in the cytosol. RXN-14520, encoded by (L_digitata_M_contig27755_2_1) or (L_digitata_M_contig55528_2_1).
Subsystem: wybutosine biosynthesis

- L-threonine + hydrogencarbonate + ATP <-> (L-threonylcarbamoyl)adenylate + H2O + diphosphate in the cytosol. ATP:L-threonyl,bicarbonate adenylyltransferase, encoded by (L_digitata_M_contig119636_1_1 and L_digitata_M_contig23744_1_1 and L_digitata_M_contig59945_3_1 and L_digitata_M_contig130220_1_1) or (L_digitata_M_contig59945_3_1 and L_digitata_M_contig130220_1_1 and L_digitata_M_contig119636_1_1) or (L_digitata_M_contig23744_1_1).
- (L-threonylcarbamoyl)adenylate + an adenine37 in tRNA -> an N6-L-threonylcarbamoyladenine37 in tRNA + AMP + H+ in the cytosol. RXN-14570, encoded by (L_digitata_M_contig82105_1_1 and L_digitata_M_contig129294_1_1) or (L_digitata_M_contig17973_1_1) or (L_digitata_M_contig41906_1_1) or (L_digitata_M_contig55762_1_1 and L_digitata_M_contig1874_2_1) or (L_digitata_M_contig51920_2_1) or (L_digitata_M_contig51920_2_1 and L_digitata_M_contig47053_1_1 and L_digitata_M_contig41906_1_1 and L_digitata_M_contig44764_1_1) or (L_digitata_M_contig55762_1_1 and L_digitata_M_contig25006_1_1 and L_digitata_M_contig1874_2_1 and L_digitata_M_contig17973_1_1) or (L_digitata_M_contig47053_1_1 and L_digitata_M_contig41906_1_1) or (L_digitata_M_contig55762_1_1 and L_digitata_M_contig1874_2_1 and L_digitata_M_contig25006_1_1) or (L_digitata_M_contig5358_1_1) or (L_digitata_M_contig3120_1_3) or (L_digitata_M_contig1874_2_1) or (L_digitata_M_contig47053_1_1) or (L_digitata_M_contig28318_2_1).
Subsystem: N6-L-threonylcarbamoyladenosine37-modified tRNA biosynthesis

- dimethyl sulfone + dioxygen + FMNH2 -> H2O + methanesulfinate + formaldehyde + FMN + 2 H+ in the cytosol. RXN-14709, encoded by L_digitata_M_contig143133_1_1.
Subsystem: dimethyl sulfide degradation II (oxidation)

- (indol-3-yl)acetate + dioxygen + NADH + H+ -> (2-hydroxy-1H-indol-3-yl)acetate + H2O + NAD+ in the cytosol. RXN-14711, encoded by (L_digitata_M_contig123085_1_1) or (L_digitata_M_contig147180_2_1).
- isatinate + H+ -> O-aminobenzaldehyde + CO2 in the cytosol. RXN-3945, encoded by (L_digitata_M_contig94653_2_1) or (L_digitata_M_contig120712_1_1) or (L_digitata_M_contig90897_1_1) or (L_digitata_M_contig128880_1_1).
Subsystem: indole-3-acetate degradation II

- (indol-3-yl)acetate + dioxygen + NADH + H+ -> (2-hydroxy-1H-indol-3-yl)acetate + H2O + NAD+ in the cytosol. RXN-14711, encoded by (L_digitata_M_contig123085_1_1) or (L_digitata_M_contig147180_2_1).
Subsystem: indole-3-acetate degradation I

- (3E,5Z)-tetradeca-3,5-dienoyl-CoA <-> (2E,4E)-tetradeca-2,4-dienoyl-CoA in the cytosol. delta(3,5)-delta(2,4)-dienoyl-CoA isomerase, encoded by (L_digitata_M_contig2019_1_3) or (L_digitata_M_contig23582_1_1).
Subsystem: oleate beta-oxidation (reductase-dependent, yeast)

- glutarate semialdehyde + NADP+ + H2O -> glutarate + NADPH + 2 H+ in the cytosol. RXN-8182, encoded by (L_digitata_M_contig4764_2_1) or (L_digitata_M_contig61574_1_1) or (L_digitata_M_contig128200_1_1) or (L_digitata_M_contig99844_1_1 and L_digitata_M_contig61574_1_1) or (L_digitata_M_contig99844_1_1) or (L_digitata_M_contig141284_1_1 and L_digitata_M_contig92155_1_1 and L_digitata_M_contig99844_1_1 and L_digitata_M_contig61574_1_1 and L_digitata_M_contig117512_1_1 and L_digitata_M_contig113303_1_1 and L_digitata_M_contig46734_1_1) or (L_digitata_M_contig154741_2_1) or (L_digitata_M_contig64112_1_1) or (L_digitata_M_contig43815_3_1).
- succinyl-CoA + glutarate <-> succinate + glutaryl-CoA in the cytosol. succinate-hydroxymethylglutarate CoA-transferase, encoded by (L_digitata_M_contig83736_1_1) or (L_digitata_M_contig116481_1_1) or (L_digitata_M_contig129340_1_1).
Subsystem: L-lysine degradation IV

- glutarate semialdehyde + NADP+ + H2O -> glutarate + NADPH + 2 H+ in the cytosol. RXN-8182, encoded by (L_digitata_M_contig4764_2_1) or (L_digitata_M_contig61574_1_1) or (L_digitata_M_contig128200_1_1) or (L_digitata_M_contig99844_1_1 and L_digitata_M_contig61574_1_1) or (L_digitata_M_contig99844_1_1) or (L_digitata_M_contig141284_1_1 and L_digitata_M_contig92155_1_1 and L_digitata_M_contig99844_1_1 and L_digitata_M_contig61574_1_1 and L_digitata_M_contig117512_1_1 and L_digitata_M_contig113303_1_1 and L_digitata_M_contig46734_1_1) or (L_digitata_M_contig154741_2_1) or (L_digitata_M_contig64112_1_1) or (L_digitata_M_contig43815_3_1).
- succinyl-CoA + glutarate <-> succinate + glutaryl-CoA in the cytosol. succinate-hydroxymethylglutarate CoA-transferase, encoded by (L_digitata_M_contig83736_1_1) or (L_digitata_M_contig116481_1_1) or (L_digitata_M_contig129340_1_1).
Subsystem: L-lysine degradation X

- D-galactopyranuronate <-> aldehydo-D-galacturonate in the cytosol. RXN-14753, no gene assigned.
- UDP-α-D-glucuronate <-> UDP-α-D-galacturonate in the cytosol. UDPglucuronate 4-epimerase, encoded by (L_digitata_M_contig20476_1_1) or (L_digitata_M_contig120642_2_1 and L_digitata_M_contig134038_2_1) or (L_digitata_M_contig101987_1_1) or (L_digitata_M_contig17614_3_1).
Subsystem: L-ascorbate biosynthesis V (euglena, D-galacturonate pathway)

- D-galactopyranuronate <-> aldehydo-D-galacturonate in the cytosol. RXN-14753, no gene assigned.
Subsystem: D-galacturonate degradation IV

- D-galactopyranuronate <-> aldehydo-D-galacturonate in the cytosol. RXN-14753, no gene assigned.
Subsystem: UDP-alpha-D-galacturonate biosynthesis II (from D-galacturonate)

- keto-D-fructose 6-phosphate <-> β-D-fructofuranose 6-phosphate in the cytosol. RXN-14812, no gene assigned.
Subsystem: lincomycin A biosynthesis

- an electron-transfer quinone + L-proline -> an electron-transfer quinol + H+ + (S)-1-pyrroline-5-carboxylate in the cytosol. RXN-14903, encoded by (L_digitata_M_contig32236_3_1 and L_digitata_M_contig93563_1_1) or (L_digitata_M_contig100644_2_1) or (L_digitata_M_contig124733_1_1) or (L_digitata_M_contig3123_1_2).
Subsystem: (5R)-carbapenem carboxylate biosynthesis

- oleoyl-CoA + 1-oleoyl-sn-glycerol 3-phosphate -> bisoleoyl phosphatidate + CoA in the cytosol. RXN-15043, encoded by (L_digitata_M_contig141203_1_1) or (L_digitata_M_contig82471_1_1) or (L_digitata_M_contig10988_1_1) or (L_digitata_M_contig52053_1_1) or (L_digitata_M_contig75817_1_1) or (L_digitata_M_contig5810_3_3) or (L_digitata_M_contig27626_1_1) or (L_digitata_M_contig26164_1_1) or (L_digitata_M_contig24232_1_2) or (L_digitata_M_contig44855_1_1) or (L_digitata_M_contig77458_1_1) or (L_digitata_M_contig33460_1_1) or (L_digitata_M_contig90160_2_1 and L_digitata_M_contig104236_1_1) or (L_digitata_M_contig26783_1_1) or (L_digitata_M_contig27626_1_1 and L_digitata_M_contig78893_1_1) or (L_digitata_M_contig2473_2_1) or (L_digitata_M_contig28485_1_1 and L_digitata_M_contig10988_1_1) or (L_digitata_M_contig64904_1_1) or (L_digitata_M_contig33460_1_1 and L_digitata_M_contig141203_1_1) or (L_digitata_M_contig6080_1_2) or (L_digitata_M_contig30751_1_1) or (L_digitata_M_contig78893_1_1) or (L_digitata_M_contig75817_1_1 and L_digitata_M_contig52053_1_1 and L_digitata_M_contig26783_1_1) or (L_digitata_M_contig88514_1_1) or (L_digitata_M_contig69609_1_1) or (L_digitata_M_contig98172_1_1) or (L_digitata_M_contig29500_3_1) or (L_digitata_M_contig132054_2_1) or (L_digitata_M_contig75724_2_1) or (L_digitata_M_contig118037_1_1) or (L_digitata_M_contig41131_3_1).
- bisoleoyl phosphatidate + H2O -> 1-oleoyl-sn-glycerol 3-phosphate + oleate + H+ in the cytosol. phospholipase A2, encoded by (L_digitata_M_contig20113_1_1 and L_digitata_M_contig18245_1_1) or (L_digitata_M_contig112_13_1) or (L_digitata_M_contig26783_1_1) or (L_digitata_M_contig24810_1_1) or (L_digitata_M_contig88514_1_1) or (L_digitata_M_contig64904_1_1) or (L_digitata_M_contig48116_1_1 and L_digitata_M_contig14997_1_1 and L_digitata_M_contig34714_3_1) or (L_digitata_M_contig3704_1_2) or (L_digitata_M_contig31084_1_1 and L_digitata_M_contig45600_1_1) or (L_digitata_M_contig8954_1_1 and L_digitata_M_contig24810_1_1) or (L_digitata_M_contig20113_1_1) or (L_digitata_M_contig31084_1_1) or (L_digitata_M_contig75817_1_1) or (L_digitata_M_contig18245_1_1) or (L_digitata_M_contig66536_2_1) or (L_digitata_M_contig20023_2_1 and L_digitata_M_contig89679_1_1 and L_digitata_M_contig8982_1_1 and L_digitata_M_contig4010_1_1 and L_digitata_M_contig60545_1_1 and L_digitata_M_contig19699_2_1 and L_digitata_M_contig81665_1_1 and L_digitata_M_contig15015_1_1 and L_digitata_M_contig97859_1_1 and L_digitata_M_contig50172_1_1 and L_digitata_M_contig32055_1_1 and L_digitata_M_contig13077_1_1 and L_digitata_M_contig19322_1_1 and L_digitata_M_contig60242_1_1) or (L_digitata_M_contig26164_1_1) or (L_digitata_M_contig57139_1_1 and L_digitata_M_contig29707_1_1) or (L_digitata_M_contig1868_6_1) or (L_digitata_M_contig19354_1_1) or (L_digitata_M_contig52053_1_1) or (L_digitata_M_contig45600_1_1) or (L_digitata_M_contig48828_1_1) or (L_digitata_M_contig35239_1_1) or (L_digitata_M_contig75817_1_1 and L_digitata_M_contig52053_1_1 and L_digitata_M_contig26783_1_1).
Subsystem: phospholipid remodeling (phosphatidate, yeast)

- 2 a ferrocytochrome b5 + palmitoyl-CoA + dioxygen + 2 H+ -> 2 a ferricytochrome b5 + 2 H2O + (11Z)-hexadecenoyl-CoA in the cytosol. palmitoyl-CoA Z11-desaturase, encoded by (L_digitata_M_contig50107_3_1 and L_digitata_M_contig41954_1_1 and L_digitata_M_contig108564_1_1) or (L_digitata_M_contig19778_3_1) or (L_digitata_M_contig50107_3_1 and L_digitata_M_contig41954_1_1).
Subsystem: bombykol biosynthesis

- (2Z)-2-aminobut-2-enoate -> 2-iminobutanoate in the cytosol. RXN-15121, no gene assigned.
- 2-iminobutanoate + H2O + H+ -> 2-oxobutanoate + ammonium in the cytosol. RXN-15123, encoded by (L_digitata_M_contig42033_2_1 and L_digitata_M_contig29798_1_1 and L_digitata_M_contig54719_2_1 and L_digitata_M_contig54719_1_1 and L_digitata_M_contig42033_1_1) or (L_digitata_M_contig122034_2_1) or (L_digitata_M_contig109536_3_1) or (L_digitata_M_contig149918_1_1) or (L_digitata_M_contig141478_2_1).
Subsystem: L-methionine degradation II

- (2Z)-2-aminobut-2-enoate -> 2-iminobutanoate in the cytosol. RXN-15121, no gene assigned.
- 2-iminobutanoate + H2O + H+ -> 2-oxobutanoate + ammonium in the cytosol. RXN-15123, encoded by (L_digitata_M_contig42033_2_1 and L_digitata_M_contig29798_1_1 and L_digitata_M_contig54719_2_1 and L_digitata_M_contig54719_1_1 and L_digitata_M_contig42033_1_1) or (L_digitata_M_contig122034_2_1) or (L_digitata_M_contig109536_3_1) or (L_digitata_M_contig149918_1_1) or (L_digitata_M_contig141478_2_1).
Subsystem: hypoglycin biosynthesis

- 2-aminoprop-2-enoate -> 2-iminopropanoate in the cytosol. RXN-15124, no gene assigned.
- 2-iminopropanoate + H2O -> pyruvate + ammonium in the cytosol. RXN-15127, encoded by (L_digitata_M_contig42033_2_1 and L_digitata_M_contig29798_1_1 and L_digitata_M_contig54719_2_1 and L_digitata_M_contig54719_1_1 and L_digitata_M_contig42033_1_1) or (L_digitata_M_contig122034_2_1) or (L_digitata_M_contig109536_3_1) or (L_digitata_M_contig149918_1_1) or (L_digitata_M_contig141478_2_1).
Subsystem: L-serine degradation

- 2-aminoprop-2-enoate -> 2-iminopropanoate in the cytosol. RXN-15124, no gene assigned.
- 2-iminopropanoate + H2O -> pyruvate + ammonium in the cytosol. RXN-15127, encoded by (L_digitata_M_contig42033_2_1 and L_digitata_M_contig29798_1_1 and L_digitata_M_contig54719_2_1 and L_digitata_M_contig54719_1_1 and L_digitata_M_contig42033_1_1) or (L_digitata_M_contig122034_2_1) or (L_digitata_M_contig109536_3_1) or (L_digitata_M_contig149918_1_1) or (L_digitata_M_contig141478_2_1).
Subsystem: felinine and 3-methyl-3-sulfanylbutan-1-ol biosynthesis

- 2-aminoprop-2-enoate -> 2-iminopropanoate in the cytosol. RXN-15124, no gene assigned.
- 2-iminopropanoate + H2O -> pyruvate + ammonium in the cytosol. RXN-15127, encoded by (L_digitata_M_contig42033_2_1 and L_digitata_M_contig29798_1_1 and L_digitata_M_contig54719_2_1 and L_digitata_M_contig54719_1_1 and L_digitata_M_contig42033_1_1) or (L_digitata_M_contig122034_2_1) or (L_digitata_M_contig109536_3_1) or (L_digitata_M_contig149918_1_1) or (L_digitata_M_contig141478_2_1).
Subsystem: D-serine degradation

- 2-aminoprop-2-enoate -> 2-iminopropanoate in the cytosol. RXN-15124, no gene assigned.
- 2-iminopropanoate + H2O -> pyruvate + ammonium in the cytosol. RXN-15127, encoded by (L_digitata_M_contig42033_2_1 and L_digitata_M_contig29798_1_1 and L_digitata_M_contig54719_2_1 and L_digitata_M_contig54719_1_1 and L_digitata_M_contig42033_1_1) or (L_digitata_M_contig122034_2_1) or (L_digitata_M_contig109536_3_1) or (L_digitata_M_contig149918_1_1) or (L_digitata_M_contig141478_2_1).
Subsystem: L-cysteine degradation II

- 2-aminoprop-2-enoate -> 2-iminopropanoate in the cytosol. RXN-15124, no gene assigned.
- 2-iminopropanoate + H2O -> pyruvate + ammonium in the cytosol. RXN-15127, encoded by (L_digitata_M_contig42033_2_1 and L_digitata_M_contig29798_1_1 and L_digitata_M_contig54719_2_1 and L_digitata_M_contig54719_1_1 and L_digitata_M_contig42033_1_1) or (L_digitata_M_contig122034_2_1) or (L_digitata_M_contig109536_3_1) or (L_digitata_M_contig149918_1_1) or (L_digitata_M_contig141478_2_1).
Subsystem: L-tryptophan degradation II (via pyruvate)

- lanosteryl oleate + H2O -> lanosterol + oleate + H+ in the cytosol. lanosterol esterase, encoded by (L_digitata_M_contig26783_1_1) or (L_digitata_M_contig6276_1_1 and L_digitata_M_contig18796_2_1) or (L_digitata_M_contig75817_1_1) or (L_digitata_M_contig18796_2_1) or (L_digitata_M_contig88514_1_1) or (L_digitata_M_contig52053_1_1) or (L_digitata_M_contig75817_1_1 and L_digitata_M_contig52053_1_1 and L_digitata_M_contig26783_1_1).
- ergosteryl oleate + H2O -> ergosterol + oleate + H+ in the cytosol. ergosterol esterase, encoded by (L_digitata_M_contig26783_1_1) or (L_digitata_M_contig18796_2_1) or (L_digitata_M_contig75817_1_1) or (L_digitata_M_contig75817_1_1 and L_digitata_M_contig52053_1_1 and L_digitata_M_contig26783_1_1) or (L_digitata_M_contig88514_1_1) or (L_digitata_M_contig52053_1_1) or (L_digitata_M_contig6276_1_1 and L_digitata_M_contig18796_2_1).
Subsystem: sterol:steryl ester interconversion (yeast)

- UDP-N-acetyl-α-D-glucosamine + a [protein]-(L-serine/L-threonine) -> a [protein] N-acetyl-β-D-glucosaminy-(L-serine/L-threonine) + UDP + H+ in the cytosol. RXN-15205, encoded by (L_digitata_M_contig998_1_1) or (L_digitata_M_contig14565_1_1) or (L_digitata_M_contig13811_1_1) or (L_digitata_M_contig131003_1_1) or (L_digitata_M_contig1962_3_1) or (L_digitata_M_contig19137_1_1) or (L_digitata_M_contig20712_1_1 and L_digitata_M_contig14824_1_1) or (L_digitata_M_contig18300_1_1) or (L_digitata_M_contig89972_2_1 and L_digitata_M_contig43858_2_1 and L_digitata_M_contig115673_1_1) or (L_digitata_M_contig998_1_1 and L_digitata_M_contig144286_1_1) or (L_digitata_M_contig20712_1_1 and L_digitata_M_contig7162_1_1 and L_digitata_M_contig19137_1_1 and L_digitata_M_contig14824_1_1 and L_digitata_M_contig31717_1_1) or (L_digitata_M_contig33391_1_1) or (L_digitata_M_contig20354_1_1) or (L_digitata_M_contig31717_1_1) or (L_digitata_M_contig99848_1_1) or (L_digitata_M_contig28062_1_1) or (L_digitata_M_contig5996_3_1) or (L_digitata_M_contig14994_1_1) or (L_digitata_M_contig27665_1_1) or (L_digitata_M_contig17023_2_1) or (L_digitata_M_contig817_2_1) or (L_digitata_M_contig16404_1_2) or (L_digitata_M_contig28062_1_1 and L_digitata_M_contig99848_1_1) or (L_digitata_M_contig11567_1_1) or (L_digitata_M_contig434_2_3) or (L_digitata_M_contig6836_1_1) or (L_digitata_M_contig13005_2_1) or (L_digitata_M_contig20712_1_1 and L_digitata_M_contig20354_1_1 and L_digitata_M_contig7162_1_1 and L_digitata_M_contig19137_1_1 and L_digitata_M_contig14824_1_1 and L_digitata_M_contig31717_1_1 and L_digitata_M_contig13811_1_1) or (L_digitata_M_contig19137_1_1 and L_digitata_M_contig7162_1_1 and L_digitata_M_contig31717_1_1) or (L_digitata_M_contig20181_1_1) or (L_digitata_M_contig43858_1_1) or (L_digitata_M_contig55613_2_1) or (L_digitata_M_contig20181_3_1).
Subsystem: protein O-[N-acetyl]-glucosylation

- a phosphatidylcholine + a sphingosine ceramide -> an N-acyl-sphingosylphosphorylcholine + a 1,2-diacyl-sn-glycerol in the cytosol. ceramide:phosphatidylcholine cholinephosphotransferase, encoded by L_digitata_M_contig54125_1_1 and L_digitata_M_contig107784_1_1.
- an N-acyl-sphingosylphosphorylcholine + H2O -> a sphingosine ceramide + phosphocholine + H+ in the cytosol. Sphingomyelin cholinephosphohydrolase, encoded by (L_digitata_M_contig37722_1_1) or (L_digitata_M_contig19290_1_1).
Subsystem: sphingomyelin metabolism